Organism: Actinomadura madurae. Proteins placed by automatic annotation (unreviewed entries).

Sub-pathway: NH(3) and pyruvate from L-alanine
Step 1 of 1: alanine dehydrogenase (EC 1.4.1.1). Genes: SAMN04489713_101506 (A0A1I4WTY8), SAMN04489713_11392 (A0A1I5PD30)
  L-alanine + NAD(+) + H2O = pyruvate + NH4(+) + NADH + H(+) [RHEA:18405]

Pathway: L-alanine degradation via dehydrogenase pathway (amino-acid degradation) in Actinomadura madurae.
